Methylglyoxal Metabolism in Roseomonas stagni DSM 19981
Subsystem of EMBL GEMs Roseomonas stagni DSM 19981, a genome-scale metabolic model of Roseomonas stagni DSM 19981. It holds 6 reactions and 10 genes.
The model file names no subsystems; reactions are grouped by the subsystem or pathway that their identifiers have in BiGG, VMH, KEGG or MetaCyc, so a group may be only a fragment of its pathway.

reaction | equation | compartment | EC | gene rule | PMID
MGSA: Methylglyoxal synthase | Dihydroxyacetone phosphate → Methylglyoxal + Phosphate | cytosol | 4.2.3.3 | WP_092956218.1 (can also be spontaneous) | -
ALR2: Aldose reductase (methylglyoxal) | H+ + Methylglyoxal + NADPH → Acetol + NADP+ | cytosol | 1.1.1.- | WP_092953750.1 or WP_092959531.1 or WP_092963166.1 | -
LALDO2x: D-Lactaldehyde:NAD+ 1-oxidoreductase | H+ + Methylglyoxal + NADH → D-Lactaldehyde + NAD+ | cytosol | 1.1.1.79 | WP_092960292.1 | -
LCARR: Lacaldehyde reductase (R-propane-1,2-diol forming) | H+ + D-Lactaldehyde + NADH ⇌ (R)-Propane-1,2-diol + NAD+ | cytosol | 1.1.1.77 | WP_092960747.1 | -
LGTHL: Lactoylglutathione lyase | Reduced glutathione + Methylglyoxal → (R)-S-Lactoylglutathione | cytosol | 4.4.1.5 | WP_092960828.1 or WP_092961469.1 | -
GLYOX: Hydroxyacylglutathione hydrolase | H2O + (R)-S-Lactoylglutathione → Reduced glutathione + H+ + D-Lactate | cytosol | 3.1.2.6 | WP_092954876.1 or WP_092960956.1 | -